# Cell wall organisation > hemicellulose > heteromannan > modification and degradation > endo-beta-1,4-mannanase

Organism: Cucumis sativus L.
Source: MapMan bin assignment (PLAZA 5.0)

Genes assigned to this bin (6):
- CsaV3_3G045360
- CsaV3_5G039820
- CsaV3_5G039830
- CsaV3_6G012900
- CsaV3_6G036420
- CsaV3_6G046450

Identifier: 21.2.3.2.2
Parent bin: Cell wall organisation > hemicellulose > heteromannan > modification and degradation
